# Sesquiterpenoid and triterpenoid biosynthesis - Gluconobacter frateurii
KEGG pathway gfa00909
Organism: Gluconobacter frateurii (Prokaryotes > Bacteria > Alphaproteobacteria > Gluconobacter)
The steps and any description are KEGG's general ones. This genome's genes are matched to them by orthology.
Class: Metabolism > Metabolism of terpenoids and polyketides

[Reactions]
- Squalene <=> Diploptene (R07322, EC 5.4.99.17). Catalysed by squalene-hopene/tetraprenyl-beta-curcumene cyclase: shc (MKW11_02670), shc (MKW11_14255).
- Squalene => Diplopterol. Squalene + H2O <=> Diplopterol (R07323, EC 4.2.1.129). Catalysed by squalene-hopene/tetraprenyl-beta-curcumene cyclase: shc.
